Bacterial secretion system - Thalassotalea nanhaiensis
KEGG pathway tnn03070
Organism: Thalassotalea nanhaiensis (Prokaryotes > Bacteria > other Gammaproteobacteria > Thalassotalea)
The steps and any description are KEGG's general ones. This genome's genes are matched to them by orthology.
Only part of this genome's gene assignments is listed here.
Class: Environmental Information Processing > Membrane transport

Genes:
gspC (RI845_18090): general secretion pathway protein C [K02452]
gspD (RI845_16705): general secretion pathway protein D [K02453]
gspD (RI845_18085): general secretion pathway protein D [K02453]
gspE (RI845_18080): general secretion pathway protein E [K02454; EC 7.4.2.8]
gspF (RI845_18075): general secretion pathway protein F [K02455]
gspG (RI845_18070): general secretion pathway protein G [K02456]
gspI (RI845_18060): general secretion pathway protein I [K02458]
gspJ (RI845_18055): general secretion pathway protein J [K02459]
gspK (RI845_18050): general secretion pathway protein K [K02460]
gspL (RI845_18045): general secretion pathway protein L [K02461]
secA (RI845_16225): preprotein translocase subunit SecA [K03070; EC 7.4.2.8]
secB (RI845_18185): preprotein translocase subunit SecB [K03071]
secE (RI845_02305): preprotein translocase subunit SecE [K03073]
secF (RI845_04740): preprotein translocase subunit SecF [K03074]
secG (RI845_07335): preprotein translocase subunit SecG [K03075]
secY (RI845_02605): preprotein translocase subunit SecY [K03076]
ffh (RI845_04870): signal recognition particle subunit SRP54 [K03106; EC 3.6.5.4]
ftsY (RI845_18575): fused signal recognition particle receptor [K03110]
tatA (RI845_17645): sec-independent protein translocase protein TatA [K03116]
tatB (RI845_17650): sec-independent protein translocase protein TatB [K03117]
tatC (RI845_17655): sec-independent protein translocase protein TatC [K03118]
yajC (RI845_04730): preprotein translocase subunit YajC [K03210]
yidC (RI845_00535): YidC/Oxa1 family membrane protein insertase [K03217]
yidC (RI845_18775): YidC/Oxa1 family membrane protein insertase [K03217]
tolC (RI845_04020): outer membrane protein [K12340]
